RNA processing > spliceosome-mediated pre-mRNA splicing > U2-type major spliceosome > U2 snRNP complex > RNA splicing factor 3B subcomplex > component *(SF3B4/SAP49)
Solanum tuberosum, MapMan bin assignment (Mercator4 v7, UniTato)

Identifier: 15.1.1.2.4.4
Parent bin: RNA processing > spliceosome-mediated pre-mRNA splicing > U2-type major spliceosome > U2 snRNP complex > RNA splicing factor 3B subcomplex

Genes assigned to this bin (2):
- Soltu.DM.03G033170
- Soltu.DM.09G002660
